# Alzheimer disease - Colobus angolensis palliatus (Angola colobus)
KEGG pathway cang05010
Organism: Colobus angolensis palliatus (Angola colobus) (Eukaryotes > Animals > Mammals > Primates)
The steps and any description are KEGG's general ones. This genome's genes are matched to them by orthology.
Class: Human Diseases > Neurodegenerative disease

Alzheimer disease (AD) is a chronic disorder that slowly destroys neurons and causes serious cognitive disability. AD is associated with senile plaques and neurofibrillary tangles (NFTs). Amyloid-beta (Abeta), a major component of senile plaques, has various pathological effects on cell and organelle function. To date genetic studies have revealed four genes that may be linked to autosomal dominant or familial early onset AD (FAD). These four genes include: amyloid precursor protein (APP), presenilin 1 (PS1), presenilin 2 (PS2) and apolipoprotein E (ApoE). All mutations associated with APP and PS proteins can lead to an increase in the production of Abeta peptides, specfically the more amyloidogenic form, Abeta42. It was proposed that Abeta form Ca2+ permeable pores and bind to and modulate multiple synaptic proteins, including NMDAR, mGluR5 and VGCC, leading to the overfilling of neurons with calcium ions. Consequently, cellular Ca2+ disruptions will lead to neuronal apoptosis, autophagy deficits, mitochondrial abnormality, defective neurotransmission, impaired synaptic plasticity and neurodegeneration in AD. FAD-linked PS1 mutation downregulates the unfolded protein response and leads to vulnerability to ER stress.

Interactions and regulation (reference wiring, genes placed by orthology)
* Key: -> activation, -| inhibition, => induced expression, =| repressed expression, --- binding, -+- dissociation, ..> indirect effect, -/- lost interaction, ... state change.
* APP --- NAE1; APBB1
* APP -| GAPDH/105521917 [GAPDH]/105506854 [GAPDH]
* MAPT/105508648 [MAPT] -| NDUFV1 group (NDUFV1, NDUFV2, NDUFV3, NDUFA1, NDUFA3, COXFA4, COXFA4L2, NDUFA5, NDUFA6, NDUFA8, NDUFA9, NDUFA10, NDUFAB1, NDUFA11, NDUFA12, NDUFA13, NDUFB1, NDUFB2, NDUFB3, NDUFB4, NDUFB5, NDUFB6, NDUFB7, NDUFB8, NDUFB9, NDUFB10, NDUFB11, NDUFS1, NDUFS3, NDUFS4, NDUFS5, NDUFS6, NDUFS7, NDUFS8, NDUFC1, 105510439 [NDUFA2], 105519313 [NDUFA2], 105505706 [NDUFA3], 105511599 [NDUFA4], 105520322 [NDUFA4], 105501598 [NDUFA5], 105508433 [NDUFA5], 105513706 [NDUFAB1], 105510354 [NDUFB2], 105525981 [NDUFB3], 105516559 [NDUFB4], 105519986 [NDUFB4], 105520900 [NDUFB4], 105523897 [NDUFB7], 105500535 [NDUFB8], 105522939 [NDUFS2], 105502042 [NDUFS5], 105510340 [NDUFS5], 105525778 [NDUFS5], 105509624 [NDUFC2])
* Manganese(2+) -| SDHB group (SDHB, SDHC, SDHD, 105519700 [SDHA], 105525991 [SDHC], 105513932 [SDHC], 105524170 [SDHD])
* RTN3/RTN4 -| BACE1/BACE2
* Hg -| MME
* the complex of APOE + LPL -> LRP1
* Amyloid beta protein 40/Amyloid beta protein 42 -> PPID
* Amyloid beta protein 40/Amyloid beta protein 42 -| COX7A2L group (COX7A2L, 105501906 [COX4], 105524728 [COX4], 105505215 [COX5A], 105522124 [COX5B], 105509711 [COX6A], 105516361 [COX6A], 105524379 [COX6B], 105504864 [COX6B], 105504339 [COX6C], 105516433 [COX7A], 105512479 [COX7A], 105512577 [COX7A], 105501404 [COX7B], 105515614 [COX7B], 105512711 [COX7B], 105518054 [COX7C], 105518525 [COX8], 105512225 [COX8]); HSD17B10
* PPID -> VDAC1 group (VDAC1, VDAC2, VDAC3, SLC25A5, SLC25A4, SLC25A6, SLC25A31, PPIF, 105508149 [SLC25A4S], 105516459 [SLC25A4S])
* 105521896 [CYC] group (105521896 [CYC], 105509147 [CYC], 105509351 [CYC], 105516629 [CYC]) -> CASP9
* CASP9 -> CASP3
* APAF1 -> CASP9
* Amyloid beta protein 40/Amyloid beta protein 42 -> FAS/TNFRSF1A; CHRM1 group (CHRM1, CHRM3, CHRM5, GRM5); AGER; GRIN1 group (GRIN1, GRIN2A, GRIN2B, GRIN2C, GRIN2D); CACNA1C group (CACNA1C, CACNA1D, CACNA1F, CACNA1S); CHRNA7
* Amyloid beta protein 40/Amyloid beta protein 42 -> DKK1/DKK4/DKK2 (indirect effect)
* CHRM1 group -> GNAQ
* GNAQ -> PLCB4 group (PLCB4, PLCB1, PLCB2, PLCB3)
* PLCB4 group -> D-myo-Inositol 1,4,5-trisphosphate
* D-myo-Inositol 1,4,5-trisphosphate -> ITPR1/ITPR2/ITPR3
* FAS/TNFRSF1A -> FADD
* FADD -> CASP8
* CASP8 -> BID; CASP3
* DKK1/DKK4/DKK2 -| WNT1 group (WNT1, WNT2, WNT2B, WNT3A, WNT3, WNT4, WNT5A, WNT5B, WNT6, WNT7A, WNT7B, WNT8A, WNT8B, WNT9B, WNT10A, WNT10B, WNT11, WNT16)
* WNT1 group -> the complex of LRP5/LRP6 + FZD1 group (FZD1, FZD7, FZD2, FZD3, FZD4, FZD8, FZD5, FZD6, FZD9, FZD10)
* the complex of LRP5/LRP6 + FZD1 group -> DVL1/DVL2/DVL3
* DVL1/DVL2/DVL3 -| GSK3B
* GSK3B -> MAPT/105508648 [MAPT] (phosphorylation)
* GSK3B -| CTNNB1 (phosphorylation)
* MAPT/105508648 [MAPT] -| TUBAL3 group (TUBAL3, TUBA4A, TUBA8, TUBA1C, 105527496 [TUBA], 105507633 [TUBA], 105507635 [TUBA]); TUBB6 group (TUBB6, TUBB4A, TUBB1, TUBB, 105501863 [TUBB], 105508947 [TUBB], 105522676 [TUBB], 105516962 [TUBB], 105519024 [TUBB], 105526783 [TUBB], 105507167 [TUBB])
* AGER -> NOX1/CYBB/NOX4; HRAS group (HRAS, KRAS, NRAS, 105504520 [NRAS])
* HRAS group -> ARAF/BRAF/RAF1
* ARAF/BRAF/RAF1 -> MAP2K1/MAP2K2 (phosphorylation)
* MAP2K1/MAP2K2 -> MAPK1/MAPK3 (phosphorylation)
* NOX1/CYBB/NOX4 -> Superoxide
* Superoxide -> RELA/NFKB1
* RELA/NFKB1 => NOS2; PTGS2; TNF; IL6; IL1A/IL1B; CSF1
* Calcium cation -> PPP3CB group (PPP3CB, PPP3CC, PPP3CA, PPP3R2); NOS1; CAPN1/CAPN2; CALML3 group (CALML3, CALML5, CALML4, CALM1, CALML6, CALM3, CALM2, 105508278 [CALM])
* Calcium cation -> MAPK1/MAPK3 (indirect effect)
* MAPK1/MAPK3 -> CASP3
* CALML3 group -> PPP3CB group
* PPP3CB group -> BAD (dephosphorylation)
* PPP3CB group -> GSK3B
* GSK3B -> ARAF/BRAF/RAF1; MAP2K1/MAP2K2 (phosphorylation)
* NOS1 -> Nitric oxide
* CAPN1/CAPN2 -> CDK5R1
* PSEN1/PSEN2 -> RYR3; ITPR1/ITPR2/ITPR3
* PSEN1/PSEN2 -| EIF2AK3; ERN1
* PSEN1/PSEN2 -| ATF6 (indirect effect)
* EIF2AK3 -> EIF2S1
* EIF2S1 -> ATF4
* ATF4 => DDIT3
* ERN1 -> XBP1
* ERN1 --- TRAF2
* TRAF2 -> MAP3K5
* MAP3K5 -> MAP2K7 (phosphorylation)
* MAP2K7 -> MAPK8/MAPK10/MAPK9 (phosphorylation)
* ATF6 => XBP1; DDIT3
* Amyloid beta protein 40/Amyloid beta protein 42 -| the complex of PSMA6 group (PSMA6, PSMA2, PSMA4, PSMA8, PSMA7, PSMA5, PSMA1, PSMA3, PSMB6, PSMB7, PSMB3, PSMB2, PSMB5, PSMB1, PSMB4, 105516299 [PSMA7], 105516175 [PSMB6], 105504748 [PSMB3]) + PSMC2 group (PSMC2, PSMC1, PSMC4, PSMC6, PSMC3, PSMC5, PSMD1, PSMD3, PSMD9, PSMD12, PSMD11, PSMD6, PSMD7, PSMD13, PSMD4, PSMD14, PSMD8, ADRM1, SEM1, 105520594 [PSMC1], 105520745 [PSMC1], 105510878 [PSMC6], 105514460 [PSMD2])
* 105501186 [CASP12] -> CASP3
* Zinc cation -> GSK3B
* Amyloid beta protein 40/Amyloid beta protein 42 -> MAP3K5
* Fe2+ -> CDK5
* CDK5 -> GSK3B
* CDK5 -> MAPT/105508648 [MAPT] (phosphorylation)
* CDK5R1 -> MAPT/105508648 [MAPT] (phosphorylation)
* CASP3 -> MAPT/105508648 [MAPT]
* CASP7 -> MAPT/105508648 [MAPT]
* PSEN1 -> GSK3B
* GSK3B -| KIF5C group (KIF5C, KIF5B, KIF5A, KLC4, KLC2, KLC3, 105518428 [KLC]) (phosphorylation)
* [Protein]-N(epsilon)-(carboxymethyl)lysine/[Protein]-N(epsilon)-(carboxyethyl)lysine/[Protein]-pyrraline -> AGER
* AMBRA1 -> BECN1/BECN2/105513393 [BECN] (phosphorylation)
* TNF -> TNFRSF1A
* INSR -> IRS1/IRS2/IRS4 (phosphorylation)
* IRS1/IRS2/IRS4 -> PIK3CB group (PIK3CB, PIK3CA, PIK3CD, PIK3R1, PIK3R2, PIK3R3)
* PIK3CB group -> Phosphatidylinositol-3,4,5-trisphosphate
* Phosphatidylinositol-3,4,5-trisphosphate -> AKT1/AKT2/AKT3
* EIF2AK2 -| IRS1/IRS2/IRS4 (phosphorylation)
* MAPK8/MAPK10/MAPK9 -| IRS1/IRS2/IRS4 (phosphorylation)
* CHUK/IKBKB/IKBKG -| IRS1/IRS2/IRS4 (phosphorylation)
* MTOR -| the complex of ULK1/ULK2 + ATG13 + RB1CC1 + ATG101 (phosphorylation)
* the complex of BECN1/BECN2/105513393 [BECN] + PIK3R4 + PIK3C3 + ATG14 + NRBF2/105512981 [NRBF2]/105527545 [NRBF2] -> 1-Phosphatidyl-1D-myo-inositol 3-phosphate
* 1-Phosphatidyl-1D-myo-inositol 3-phosphate -> WIPI2/WIPI1
* ATG2B/ATG2A --- WIPI2/WIPI1

Genes
* ADAM10 (105510620): disintegrin and metalloproteinase domain-containing protein 10 [K06704; EC 3.4.24.81]
* ADAM17 (105525335): disintegrin and metalloproteinase domain-containing protein 17 isoform X1 [K06059; EC 3.4.24.86]
* APP (105500815): amyloid beta A4 protein isoform X1 [K04520]
* NAE1 (105504596): NEDD8-activating enzyme E1 regulatory subunit [K04532]
* APBB1 (105520535): amyloid beta A4 precursor protein-binding family B member 1 isoform X1 [K04529]
* 105521917: glyceraldehyde-3-phosphate dehydrogenase-like isoform X1 [K00134; EC 1.2.1.12]
* GAPDH (105518746): LOW QUALITY PROTEIN: glyceraldehyde-3-phosphate dehydrogenase [K00134; EC 1.2.1.12]
* 105506854: glyceraldehyde-3-phosphate dehydrogenase isoform X1 [K00134; EC 1.2.1.12]
* BACE1 (105501076): beta-secretase 1 isoform X1 [K04521; EC 3.4.23.46]
* BACE2 (105520372): beta-secretase 2 [K07747; EC 3.4.23.45]
* RTN3 (105512231): reticulon-3 isoform X1 [K20723]
* RTN4 (105517858): reticulon-4 isoform X1 [K20720]
* PSENEN (105516144): gamma-secretase subunit PEN-2 [K06170]
* PSEN1 (105517190): presenilin-1 isoform X1 [K04505; EC 3.4.23.-]
* PSEN2 (105516694): presenilin-2 isoform X1 [K04522; EC 3.4.23.-]
* NCSTN (105522969): nicastrin isoform X1 [K06171]
* APH1A (105508833): gamma-secretase subunit APH-1A [K06172]
* APH1B (105510574): gamma-secretase subunit APH-1B [K06172]
* IDE (105515892): insulin-degrading enzyme isoform X1 [K01408; EC 3.4.24.56]
* MME (105523937): neprilysin [K01389; EC 3.4.24.11]
* 105508648: microtubule-associated protein tau isoform X1 [K04380]
* MAPT (105520290): microtubule-associated protein tau [K04380]
* NDUFV1 (105512080): NADH dehydrogenase [ubiquinone] flavoprotein 1, mitochondrial isoform X1 [K03942; EC 7.1.1.2]
* NDUFV2 (105507893): NADH dehydrogenase [ubiquinone] flavoprotein 2, mitochondrial isoform X1 [K03943; EC 7.1.1.2]
* NDUFV3 (105520391): NADH dehydrogenase [ubiquinone] flavoprotein 3, mitochondrial isoform X1 [K03944]
* NDUFA1 (105513232): NADH dehydrogenase [ubiquinone] 1 alpha subcomplex subunit 1 [K03945]
* 105510439: NADH dehydrogenase [ubiquinone] 1 alpha subcomplex subunit 2 [K03946]
* 105519313: NADH dehydrogenase [ubiquinone] 1 alpha subcomplex subunit 2-like [K03946]
* NDUFA3 (105504891): NADH dehydrogenase [ubiquinone] 1 alpha subcomplex subunit 3 [K03947]
* 105505706: NADH dehydrogenase [ubiquinone] 1 alpha subcomplex subunit 3-like [K03947]
* 105511599: cytochrome c oxidase subunit NDUFA4 [K03948]
* COXFA4 (105512530): cytochrome c oxidase subunit NDUFA4 [K03948]
* 105520322: cytochrome c oxidase subunit NDUFA4 [K03948]
* COXFA4L2 (105500514): NADH dehydrogenase [ubiquinone] 1 alpha subcomplex subunit 4-like 2 [K03948]
* 105501598: NADH dehydrogenase [ubiquinone] 1 alpha subcomplex subunit 5-like isoform X1 [K03949]
* 105508433: NADH dehydrogenase [ubiquinone] 1 alpha subcomplex subunit 5-like [K03949]
* NDUFA5 (105508548): NADH dehydrogenase [ubiquinone] 1 alpha subcomplex subunit 5 isoform X1 [K03949]
* NDUFA6 (105514019): NADH dehydrogenase [ubiquinone] 1 alpha subcomplex subunit 6 [K03950]
* NDUFA8 (105501423): NADH dehydrogenase [ubiquinone] 1 alpha subcomplex subunit 8 isoform X1 [K03952]
* NDUFA9 (105518520): NADH dehydrogenase [ubiquinone] 1 alpha subcomplex subunit 9, mitochondrial [K03953]
* NDUFA10 (105502896): NADH dehydrogenase [ubiquinone] 1 alpha subcomplex subunit 10, mitochondrial isoform X1 [K03954]
* NDUFAB1 (105523503): acyl carrier protein, mitochondrial [K03955]
* 105513706: acyl carrier protein, mitochondrial-like [K03955]
* NDUFA11 (105512869): NADH dehydrogenase [ubiquinone] 1 alpha subcomplex subunit 11 [K03956]
* NDUFA12 (105506000): NADH dehydrogenase [ubiquinone] 1 alpha subcomplex subunit 12 isoform X1 [K11352]
* NDUFA13 (105500378): LOW QUALITY PROTEIN: NADH dehydrogenase [ubiquinone] 1 alpha subcomplex subunit 13 [K11353]
* NDUFB1 (105517293): NADH dehydrogenase [ubiquinone] 1 beta subcomplex subunit 1 [K03957]
* 105510354: NADH dehydrogenase [ubiquinone] 1 beta subcomplex subunit 2, mitochondrial-like [K03958]
* NDUFB2 (105511180): NADH dehydrogenase [ubiquinone] 1 beta subcomplex subunit 2, mitochondrial isoform X1 [K03958]
* NDUFB3 (105517412): NADH dehydrogenase [ubiquinone] 1 beta subcomplex subunit 3 [K03959]
* 105525981: NADH dehydrogenase [ubiquinone] 1 beta subcomplex subunit 3-like [K03959]
* 105516559: NADH dehydrogenase [ubiquinone] 1 beta subcomplex subunit 4-like [K03960]
* NDUFB4 (105510744): NADH dehydrogenase [ubiquinone] 1 beta subcomplex subunit 4 [K03960]
* 105519986: NADH dehydrogenase [ubiquinone] 1 beta subcomplex subunit 4-like [K03960]
* 105520900: LOW QUALITY PROTEIN: NADH dehydrogenase [ubiquinone] 1 beta subcomplex subunit 4-like [K03960]
* NDUFB5 (105522269): NADH dehydrogenase [ubiquinone] 1 beta subcomplex subunit 5, mitochondrial [K03961]
* NDUFB6 (105516443): NADH dehydrogenase [ubiquinone] 1 beta subcomplex subunit 6 isoform X1 [K03962]
* 105523897: NADH dehydrogenase [ubiquinone] 1 beta subcomplex subunit 7 [K03963]
* NDUFB7 (105519753): LOW QUALITY PROTEIN: NADH dehydrogenase [ubiquinone] 1 beta subcomplex subunit 7 [K03963]
* 105500535: NADH dehydrogenase [ubiquinone] 1 beta subcomplex subunit 8, mitochondrial-like [K03964]
* NDUFB8 (105507139): NADH dehydrogenase [ubiquinone] 1 beta subcomplex subunit 8, mitochondrial isoform X1 [K03964]
* NDUFB9 (105516921): NADH dehydrogenase [ubiquinone] 1 beta subcomplex subunit 9 isoform X1 [K03965]
* NDUFB10 (105526425): NADH dehydrogenase [ubiquinone] 1 beta subcomplex subunit 10 [K03966]
* NDUFB11 (105509465): NADH dehydrogenase [ubiquinone] 1 beta subcomplex subunit 11, mitochondrial isoform X1 [K11351]
* NDUFS1 (105517371): NADH-ubiquinone oxidoreductase 75 kDa subunit, mitochondrial isoform X1 [K03934; EC 7.1.1.2]
* 105522939: NADH dehydrogenase [ubiquinone] iron-sulfur protein 2, mitochondrial [K03935; EC 7.1.1.2]
* NDUFS3 (105527142): NADH dehydrogenase [ubiquinone] iron-sulfur protein 3, mitochondrial [K03936; EC 7.1.1.2]
* NDUFS4 (105509861): NADH dehydrogenase [ubiquinone] iron-sulfur protein 4, mitochondrial [K03937]
* 105502042: NADH dehydrogenase [ubiquinone] iron-sulfur protein 5-like [K03938]
* 105510340: NADH dehydrogenase [ubiquinone] iron-sulfur protein 5-like [K03938]
* 105525778: NADH dehydrogenase [ubiquinone] iron-sulfur protein 5-like [K03938]
* NDUFS5 (105521180): NADH dehydrogenase [ubiquinone] iron-sulfur protein 5 [K03938]
* NDUFS6 (105519689): NADH dehydrogenase [ubiquinone] iron-sulfur protein 6, mitochondrial [K03939]
* NDUFS7 (105527622): NADH dehydrogenase [ubiquinone] iron-sulfur protein 7, mitochondrial isoform X1 [K03940; EC 7.1.1.2]
* NDUFS8 (105512074): NADH dehydrogenase [ubiquinone] iron-sulfur protein 8, mitochondrial isoform X1 [K03941; EC 7.1.1.2]
* NDUFC1 (105513709): NADH dehydrogenase [ubiquinone] 1 subunit C1, mitochondrial [K03967]
* 105509624: NADH dehydrogenase [ubiquinone] 1 subunit C2 isoform X1 [K03968]
* 105519700: LOW QUALITY PROTEIN: succinate dehydrogenase [ubiquinone] flavoprotein subunit, mitochondrial-like [K00234; EC 1.3.5.1]
* SDHB (105506040): succinate dehydrogenase [ubiquinone] iron-sulfur subunit, mitochondrial [K00235; EC 1.3.5.1]
* SDHC (105522928): succinate dehydrogenase cytochrome b560 subunit, mitochondrial isoform X1 [K00236]
* 105525991: succinate dehydrogenase cytochrome b560 subunit, mitochondrial isoform X1 [K00236]
* 105513932: succinate dehydrogenase cytochrome b560 subunit, mitochondrial-like isoform X1 [K00236]
* 105524170: succinate dehydrogenase [ubiquinone] cytochrome b small subunit, mitochondrial-like isoform X1 [K00237]
* SDHD (105501018): succinate dehydrogenase [ubiquinone] cytochrome b small subunit, mitochondrial isoform X1 [K00237]
* 105516834: cytochrome b-c1 complex subunit Rieske, mitochondrial [K00411; EC 7.1.1.8]
* 105508982: cytochrome c1, heme protein, mitochondrial [K00413]
* 105509729: cytochrome b-c1 complex subunit 1, mitochondrial [K00414]
* 105504455: cytochrome b-c1 complex subunit 2, mitochondrial [K00415]
* 105515052: cytochrome b-c1 complex subunit 6, mitochondrial isoform X1 [K00416]
* 105508194: cytochrome b-c1 complex subunit 7 isoform X1 [K00417]
* 105518199: cytochrome b-c1 complex subunit 8 [K00418]
* 105522986: cytochrome b-c1 complex subunit 9 isoform X1 [K00419]
* 105527626: cytochrome b-c1 complex subunit 10 [K00420]
* 105501906: cytochrome c oxidase subunit 4 isoform 1, mitochondrial [K02263]
* 105524728: cytochrome c oxidase subunit 4 isoform 2, mitochondrial [K02263]
* 105505215: cytochrome c oxidase subunit 5A, mitochondrial [K02264]
* 105522124: cytochrome c oxidase subunit 5B, mitochondrial [K02265]
* 105509711: cytochrome c oxidase subunit 6A1, mitochondrial [K02266]
* 105516361: cytochrome c oxidase subunit 6A1, mitochondrial [K02266]
* 105524379: LOW QUALITY PROTEIN: cytochrome c oxidase subunit 6B1-like [K02267]
* 105504864: cytochrome c oxidase subunit 6B2 [K02267]
* 105504339: cytochrome c oxidase subunit 6C [K02268]
* 105516433: cytochrome c oxidase subunit 7A1, mitochondrial [K02270]
* 105512479: LOW QUALITY PROTEIN: cytochrome c oxidase subunit 7A2, mitochondrial [K02270]
* 105512577: cytochrome c oxidase subunit 7A2, mitochondrial [K02270]
* COX7A2L (105507432): cytochrome c oxidase subunit 7A-related protein, mitochondrial isoform X1 [K02270]
* 105501404: cytochrome c oxidase subunit 7B2, mitochondrial [K02271]
* 105515614: cytochrome c oxidase subunit 7B, mitochondrial isoform X1 [K02271]
* 105512711: cytochrome c oxidase subunit 7B, mitochondrial [K02271]
* 105518054: cytochrome c oxidase subunit 7C, mitochondrial [K02272]
* 105518525: cytochrome c oxidase subunit 8C, mitochondrial [K02273]
* 105512225: cytochrome c oxidase subunit 8A, mitochondrial [K02273]
* ATP5F1A (105517020): ATP synthase subunit alpha, mitochondrial [K02132]
* ATP5F1B (105500537): ATP synthase subunit beta, mitochondrial [K02133; EC 7.1.2.2]
* ATP5F1C (105518584): ATP synthase subunit gamma, mitochondrial isoform X1 [K02136]
* ATP5F1D (105527618): ATP synthase subunit delta, mitochondrial [K02134]
* ATP5F1E (105506396): ATP synthase subunit epsilon, mitochondrial [K02135]
* ATP5PB (105505366): ATP synthase F(0) complex subunit B1, mitochondrial [K02127]
* ATP5MC2 (105503561): ATP synthase F(0) complex subunit C2, mitochondrial [K02128]
* ATP5MC1 (105524581): ATP synthase F(0) complex subunit C1, mitochondrial isoform X1 [K02128]
* 105511108: ATP synthase F(0) complex subunit C2, mitochondrial [K02128]
* ATP5MC3 (105513159): ATP synthase F(0) complex subunit C3, mitochondrial isoform X1 [K02128]
* 105527650: ATP synthase F(0) complex subunit C1, mitochondrial-like [K02128]
* ATP5PD (105511649): ATP synthase subunit d, mitochondrial isoform X1 [K02138]
* ATP5PO (105517510): ATP synthase subunit O, mitochondrial isoform X1 [K02137]
* ATP5PF (105500818): ATP synthase-coupling factor 6, mitochondrial isoform X1 [K02131]
* HSD17B10 (105514907): 3-hydroxyacyl-CoA dehydrogenase type-2 isoform X1 [K08683; EC 1.1.1.35, 1.1.1.178]
* PPID (105524440): peptidyl-prolyl cis-trans isomerase D [K05864; EC 5.2.1.8]
* VDAC1 (105518210): voltage-dependent anion-selective channel protein 1 isoform X1 [K05862]
* VDAC2 (105502178): voltage-dependent anion-selective channel protein 2 isoform X1 [K15040]
* VDAC3 (105525120): voltage-dependent anion-selective channel protein 3 isoform X1 [K15041]
* 105508149: ADP/ATP translocase 2 [K05863]
* 105516459: LOW QUALITY PROTEIN: ADP/ATP translocase 3-like [K05863]
* SLC25A5 (105516486): ADP/ATP translocase 2 [K05863]
* SLC25A4 (105524336): ADP/ATP translocase 1 [K05863]
* SLC25A6 (105500636): ADP/ATP translocase 3 [K05863]
* SLC25A31 (105507188): ADP/ATP translocase 4 isoform X1 [K05863]
* PPIF (105502998): peptidyl-prolyl cis-trans isomerase F, mitochondrial [K09565; EC 5.2.1.8]
* LPL (105510158): lipoprotein lipase [K01059; EC 3.1.1.34]
* APOE (105526983): LOW QUALITY PROTEIN: apolipoprotein E [K04524]
* LRP1 (105500519): prolow-density lipoprotein receptor-related protein 1 [K04550]
* FAS (105515921): tumor necrosis factor receptor superfamily member 6 isoform X1 [K04390]
* TNFRSF1A (105518659): tumor necrosis factor receptor superfamily member 1A [K03158]
* FADD (105512314): FAS-associated death domain protein [K02373]
* CASP8 (105517408): caspase-8 isoform X1 [K04398; EC 3.4.22.61]
* BID (105514348): BH3-interacting domain death agonist [K04726]
* 105508278: calmodulin-alpha-like [K02183]
* CALML3 (105522538): calmodulin-like protein 3 [K02183]
* CALML5 (105522539): calmodulin-like protein 5 [K02183]
* CALML4 (105510515): LOW QUALITY PROTEIN: calmodulin-like protein 4 [K02183]
* CALM1 (105517053): calmodulin isoform X1 [K02183]
* CALML6 (105503892): calmodulin-like protein 6 isoform X1 [K02183]
* CALM3 (105526853): calmodulin isoform X1 [K02183]
* CALM2 (105507398): calmodulin isoform X1 [K02183]
* PPP3CB (105501948): serine/threonine-protein phosphatase 2B catalytic subunit beta isoform isoform X1 [K04348; EC 3.1.3.16]
* PPP3CC (105510183): serine/threonine-protein phosphatase 2B catalytic subunit gamma isoform isoform X1 [K04348; EC 3.1.3.16]
* PPP3CA (105512672): serine/threonine-protein phosphatase 2B catalytic subunit alpha isoform isoform X1 [K04348; EC 3.1.3.16]
* PPP3R2 (105518142): calcineurin subunit B type 2 [K06268]
* BAD (105512212): bcl2-associated agonist of cell death [K02158]
* 105521896: cytochrome c-like [K08738]
* 105509147: cytochrome c-like [K08738]
* 105509351: cytochrome c [K08738]
* 105516629: cytochrome c-like [K08738]
* APAF1 (105506411): apoptotic protease-activating factor 1 isoform X1 [K02084]
* CASP9 (105510236): caspase-9 isoform X1 [K04399; EC 3.4.22.62]
* CASP3 (105524344): caspase-3 [K02187; EC 3.4.22.56]
* CHRM1 (105512245): muscarinic acetylcholine receptor M1 [K04129]
* CHRM3 (105521472): muscarinic acetylcholine receptor M3 [K04131]
* CHRM5 (105505014): muscarinic acetylcholine receptor M5 [K04133]
* GRM5 (105509299): metabotropic glutamate receptor 5 isoform X1 [K04604]
* GNAQ (105520744): guanine nucleotide-binding protein G(q) subunit alpha [K04634]
* PLCB4 (105516588): 1-phosphatidylinositol 4,5-bisphosphate phosphodiesterase beta-4 isoform X1 [K05858; EC 3.1.4.11]
* PLCB1 (105510999): 1-phosphatidylinositol 4,5-bisphosphate phosphodiesterase beta-1 [K05858; EC 3.1.4.11]
* PLCB2 (105505028): 1-phosphatidylinositol 4,5-bisphosphate phosphodiesterase beta-2 [K05858; EC 3.1.4.11]
* PLCB3 (105512214): 1-phosphatidylinositol 4,5-bisphosphate phosphodiesterase beta-3 [K05858; EC 3.1.4.11]
* GRIN1 (105522794): glutamate receptor ionotropic, NMDA 1 [K05208]
* GRIN2A (105525666): glutamate receptor ionotropic, NMDA 2A isoform X1 [K05209]
* GRIN2B (105520401): glutamate receptor ionotropic, NMDA 2B [K05210]
* GRIN2C (105504901): glutamate receptor ionotropic, NMDA 2C [K05211]
* GRIN2D (105514888): glutamate receptor ionotropic, NMDA 2D [K05212]
* CACNA1C (105503912): voltage-dependent L-type calcium channel subunit alpha-1C isoform X1 [K04850]
* CACNA1D (105515441): voltage-dependent L-type calcium channel subunit alpha-1D isoform X1 [K04851]
* CACNA1F (105514987): voltage-dependent L-type calcium channel subunit alpha-1F isoform X1 [K04853]
* CACNA1S (105504320): voltage-dependent L-type calcium channel subunit alpha-1S [K04857]
* CHRNA7 (105516898): neuronal acetylcholine receptor subunit alpha-7 [K04809]
* MCU (105501787): calcium uniporter protein, mitochondrial [K20858]
* MAPK1 (105515489): mitogen-activated protein kinase 1 [K04371; EC 2.7.11.24]
* MAPK3 (105505634): mitogen-activated protein kinase 3 isoform X1 [K04371; EC 2.7.11.24]
* RYR3 (105505042): ryanodine receptor 3 [K04963]
* ITPR1 (105508383): inositol 1,4,5-trisphosphate receptor type 1 [K04958]
* ITPR2 (105515211): inositol 1,4,5-trisphosphate receptor type 2 [K04959]
* ITPR3 (105514217): inositol 1,4,5-trisphosphate receptor type 3 [K04960]
* ATP2A3 (105515642): LOW QUALITY PROTEIN: sarcoplasmic/endoplasmic reticulum calcium ATPase 3 [K05853; EC 7.2.2.10]
* ATP2A1 (105505616): sarcoplasmic/endoplasmic reticulum calcium ATPase 1 isoform X1 [K05853; EC 7.2.2.10]
* ATP2A2 (105507727): sarcoplasmic/endoplasmic reticulum calcium ATPase 2 isoform X1 [K05853; EC 7.2.2.10]
* ATF6 (105519596): cyclic AMP-dependent transcription factor ATF-6 alpha [K09054]
* XBP1 (105506618): LOW QUALITY PROTEIN: X-box-binding protein 1 [K09027]
* DDIT3 (105500505): DNA damage-inducible transcript 3 protein isoform X1 [K04452]
* ERN1 (105515989): serine/threonine-protein kinase/endoribonuclease IRE1 [K08852; EC 2.7.11.1, 3.1.26.-]
* EIF2AK3 (105519668): eukaryotic translation initiation factor 2-alpha kinase 3 [K08860; EC 2.7.11.1]
* TRAF2 (105522700): TNF receptor-associated factor 2 isoform X1 [K03173; EC 2.3.2.27]
* MAP3K5 (105526172): mitogen-activated protein kinase kinase kinase 5 [K04426; EC 2.7.11.25]
* MAP2K7 (105512966): dual specificity mitogen-activated protein kinase kinase 7 [K04431; EC 2.7.12.2]
* MAPK8 (105517705): mitogen-activated protein kinase 8 [K04440; EC 2.7.11.24]
* MAPK10 (105518701): mitogen-activated protein kinase 10 isoform X1 [K04440; EC 2.7.11.24]
* MAPK9 (105519528): mitogen-activated protein kinase 9 isoform X1 [K04440; EC 2.7.11.24]
* EIF2S1 (105517246): eukaryotic translation initiation factor 2 subunit 1 [K03237]
* ATF4 (105527761): cyclic AMP-dependent transcription factor ATF-4 isoform X1 [K04374]
* PSMA6 (105500371): proteasome subunit alpha type-6 isoform X1 [K02730; EC 3.4.25.1]
* PSMA2 (105523797): proteasome subunit alpha type-2 [K02726; EC 3.4.25.1]
* PSMA4 (105509244): proteasome subunit alpha type-4 isoform X1 [K02728; EC 3.4.25.1]
* 105516299: LOW QUALITY PROTEIN: proteasome subunit alpha type-7-like [K02731; EC 3.4.25.1]
* PSMA8 (105509793): proteasome subunit alpha type-7-like isoform X1 [K02731; EC 3.4.25.1]
* PSMA7 (105506420): proteasome subunit alpha type-7 [K02731; EC 3.4.25.1]
* PSMA5 (105516070): proteasome subunit alpha type-5 isoform X1 [K02729; EC 3.4.25.1]
* PSMA1 (105521905): proteasome subunit alpha type-1 isoform X1 [K02725; EC 3.4.25.1]
* PSMA3 (105526019): proteasome subunit alpha type-3 isoform X1 [K02727; EC 3.4.25.1]
* 105516175: LOW QUALITY PROTEIN: uncharacterized protein LOC105516175 [K02738; EC 3.4.25.1]
* PSMB6 (105523530): proteasome subunit beta type-6 isoform X1 [K02738; EC 3.4.25.1]
* PSMB7 (105504113): proteasome subunit beta type-7 [K02739; EC 3.4.25.1]
* PSMB3 (105524542): proteasome subunit beta type-3 [K02735; EC 3.4.25.1]
* 105504748: proteasome subunit beta type-3 [K02735; EC 3.4.25.1]
* PSMB2 (105521229): proteasome subunit beta type-2 isoform X1 [K02734; EC 3.4.25.1]
* PSMB5 (105503779): proteasome subunit beta type-5 isoform X1 [K02737; EC 3.4.25.1]
* PSMB1 (105506677): proteasome subunit beta type-1 [K02732; EC 3.4.25.1]
* PSMB4 (105508874): proteasome subunit beta type-4 [K02736; EC 3.4.25.1]
* PSMC2 (105501704): 26S protease regulatory subunit 7 [K03061]
* PSMC1 (105517297): 26S protease regulatory subunit 4 [K03062]
* 105520594: 26S protease regulatory subunit 4-like [K03062]
* 105520745: 26S protease regulatory subunit 4 [K03062]
* PSMC4 (105519171): 26S protease regulatory subunit 6B isoform X1 [K03063]
* 105510878: 26S protease regulatory subunit 10B-like [K03064]
* PSMC6 (105525976): 26S protease regulatory subunit 10B [K03064]
* PSMC3 (105527136): 26S protease regulatory subunit 6A [K03065]
* PSMC5 (105515976): 26S protease regulatory subunit 8 [K03066]
* 105514460: 26S proteasome non-ATPase regulatory subunit 2 [K03028]
* PSMD1 (105518834): 26S proteasome non-ATPase regulatory subunit 1 isoform X1 [K03032]
* PSMD3 (105503108): 26S proteasome non-ATPase regulatory subunit 3 [K03033]
* PSMD9 (105516329): 26S proteasome non-ATPase regulatory subunit 9 isoform X1 [K06693]
* PSMD12 (105517795): 26S proteasome non-ATPase regulatory subunit 12 isoform X1 [K03035]
* PSMD11 (105508735): 26S proteasome non-ATPase regulatory subunit 11 [K03036]
* PSMD6 (105515383): LOW QUALITY PROTEIN: 26S proteasome non-ATPase regulatory subunit 6 [K03037]
* PSMD7 (105525795): 26S proteasome non-ATPase regulatory subunit 7 [K03038]
* PSMD13 (105503182): 26S proteasome non-ATPase regulatory subunit 13 isoform X1 [K03039]
* PSMD4 (105508868): 26S proteasome non-ATPase regulatory subunit 4 isoform X1 [K03029]
* PSMD14 (105515320): 26S proteasome non-ATPase regulatory subunit 14 [K03030]
* PSMD8 (105519129): 26S proteasome non-ATPase regulatory subunit 8 isoform X1 [K03031]
* ADRM1 (105506381): proteasomal ubiquitin receptor ADRM1 isoform X1 [K06691]
* SEM1 (105512768): 26S proteasome complex subunit DSS1 isoform X1 [K10881]
* 105501186: LOW QUALITY PROTEIN: inactive caspase-12-like [K04741; EC 3.4.22.-]
* NOS1 (105502297): LOW QUALITY PROTEIN: nitric oxide synthase, brain [K13240; EC 1.14.13.39]
* CAPN1 (105512339): calpain-1 catalytic subunit [K01367; EC 3.4.22.52]
* CAPN2 (105502824): calpain-2 catalytic subunit [K03853; EC 3.4.22.53]
* CDK5R1 (105508736): cyclin-dependent kinase 5 activator 1 isoform X1 [K11716]
* SLC39A1 (105501989): zinc transporter ZIP1 isoform X1 [K14709]
* SLC39A2 (105503835): zinc transporter ZIP2 isoform X1 [K14709]
* SLC39A3 (105527652): zinc transporter ZIP3 [K14709]
* SLC39A4 (105509095): zinc transporter ZIP4 [K14710]
* SLC39A5 (105500550): zinc transporter ZIP5 [K14711]
* SLC39A6 (105512976): zinc transporter ZIP6 isoform X1 [K14712]
* SLC39A7 (105514237): zinc transporter SLC39A7 isoform X1 [K14713]
* SLC39A8 (105512674): zinc transporter ZIP8 isoform X1 [K14714]
* SLC39A9 (105517226): zinc transporter ZIP9 isoform X1 [K14715]
* SLC39A10 (105518890): zinc transporter ZIP10 isoform X1 [K14716]
* SLC39A11 (105506780): zinc transporter ZIP11 [K14717]
* SLC39A12 (105527539): zinc transporter ZIP12 isoform X1 [K14718]
* SLC39A13 (105527133): zinc transporter ZIP13 [K14719]
* SLC39A14 (105510182): zinc transporter ZIP14 [K14720]
* SLC11A2 (105503641): natural resistance-associated macrophage protein 2 isoform X1 [K21398]
* CDK5 (105511330): cyclin-dependent-like kinase 5 [K02090; EC 2.7.11.22]
* GSK3B (105510739): glycogen synthase kinase-3 beta isoform X1 [K03083; EC 2.7.11.26]
* CASP7 (105501792): caspase-7 isoform X1 [K04397; EC 3.4.22.60]
* DKK1 (105509528): dickkopf-related protein 1 [K02165]
* DKK4 (105525121): dickkopf-related protein 4 [K02165]
* DKK2 (105514390): dickkopf-related protein 2 [K02165]
* WNT1 (105507640): proto-oncogene Wnt-1 [K03209]
* WNT2 (105508518): protein Wnt-2 [K00182]
* WNT2B (105505351): protein Wnt-2b isoform X1 [K00182]
* WNT3A (105524998): protein Wnt-3a [K00312]
* WNT3 (105520280): proto-oncogene Wnt-3 [K00312]
* WNT4 (105505976): protein Wnt-4 [K00408]
* WNT5A (105515434): protein Wnt-5a isoform X1 [K00444]
* WNT5B (105503903): protein Wnt-5b isoform X1 [K00444]
* WNT6 (105504714): protein Wnt-6 [K00445]
* WNT7A (105517901): protein Wnt-7a [K00572]
* WNT7B (105506562): protein Wnt-7b [K00572]
* WNT8A (105506967): protein Wnt-8a [K00714]
* WNT8B (105507141): protein Wnt-8b [K00714]
* WNT9B (105520282): protein Wnt-9b [K01064]
* WNT10A (105504785): protein Wnt-10a [K01357]
* WNT10B (105507641): protein Wnt-10b [K01357]
* WNT11 (105511852): protein Wnt-11 [K01384]
* WNT16 (105508531): protein Wnt-16 [K01558]
* FZD1 (105521875): frizzled-1 [K02432]
* FZD7 (105517398): frizzled-7 [K02432]
* FZD2 (105510410): frizzled-2 [K02235]
* FZD3 (105513645): frizzled-3 [K02329]
* FZD4 (105509307): frizzled-4 [K02354]
* FZD8 (105521864): frizzled-8 [K02375]
* FZD5 (105517355): frizzled-5 [K02375]
* FZD6 (105503962): frizzled-6 isoform X1 [K02376]
* FZD9 (105503772): frizzled-9 [K02842]
* FZD10 (105525538): frizzled-10 [K02842]
* LRP5 (105512067): low-density lipoprotein receptor-related protein 5 isoform X1 [K03068]
* LRP6 (105520153): low-density lipoprotein receptor-related protein 6 isoform X1 [K03068]
* 105527785: casein kinase I isoform epsilon [K08960; EC 2.7.11.1]
* DVL1 (105522019): segment polarity protein dishevelled homolog DVL-1 isoform X1 [K02353]
* DVL2 (105523586): segment polarity protein dishevelled homolog DVL-2 isoform X1 [K02353]
* DVL3 (105514470): segment polarity protein dishevelled homolog DVL-3 isoform X1 [K02353]
* FRAT2 (105518300): GSK-3-binding protein FRAT2 [K03096]
* CSNK2A2 (105509552): casein kinase II subunit alpha' [K03097; EC 2.7.11.1]
* CSNK2A1 (105524962): casein kinase II subunit alpha isoform X1 [K03097; EC 2.7.11.1]
* CSNK2B (105513740): casein kinase II subunit beta isoform X1 [K03115]
* AXIN1 (105524707): axin-1 [K02157]
* AXIN2 (105514689): axin-2 [K04385]
* APC (105523472): adenomatous polyposis coli protein isoform X1 [K02085]
* APC2 (105527685): adenomatous polyposis coli protein 2 [K02085]
* CTNNB1 (105518088): catenin beta-1 isoform X1 [K02105]
* CSNK1A1 (105504217): casein kinase I isoform alpha isoform X1 [K08957; EC 2.7.11.1]
* CSNK1A1L (105512534): casein kinase I isoform alpha-like [K08957; EC 2.7.11.1]
* KIF5C (105512588): kinesin heavy chain isoform 5C [K10396; EC 5.6.1.3]
* KIF5B (105519579): LOW QUALITY PROTEIN: kinesin-1 heavy chain [K10396; EC 5.6.1.3]
* KIF5A (105500501): kinesin heavy chain isoform 5A isoform X1 [K10396; EC 5.6.1.3]
* KLC4 (105524961): kinesin light chain 4 [K10407]
* 105518428: kinesin light chain 1 isoform X1 [K10407]
* KLC2 (105512132): kinesin light chain 2 isoform X1 [K10407]
* KLC3 (105526978): kinesin light chain 3 [K10407]
* TUBAL3 (105522542): tubulin alpha chain-like 3 isoform X1 [K07374]
* TUBA4A (105504700): tubulin alpha-4A chain isoform X1 [K07374]
* 105527496: tubulin alpha-3 chain-like [K07374]
* TUBA8 (105514344): tubulin alpha-8 chain [K07374]
* TUBA1C (105507630): tubulin alpha-1C chain isoform X1 [K07374]
* 105507633: tubulin alpha-1B chain isoform X1 [K07374]
* 105507635: tubulin alpha-1A chain isoform X1 [K07374]
* TUBB6 (105507915): tubulin beta-6 chain isoform X1 [K07375]
* 105501863: tubulin beta-3 chain isoform X1 [K07375]
* 105508947: tubulin beta-8 chain isoform X1 [K07375]
* 105522676: tubulin beta chain isoform X1 [K07375]
* 105516962: tubulin beta-8 chain-like [K07375]
* 105519024: LOW QUALITY PROTEIN: tubulin beta-8 chain-like [K07375]
* TUBB4A (105512889): tubulin beta-4A chain isoform X1 [K07375]
* 105526783: tubulin beta-1 chain-like [K07375]
* TUBB1 (105506397): tubulin beta-1 chain isoform X1 [K07375]
* TUBB (105513957): tubulin beta chain isoform X1 [K07375]
* 105507167: tubulin beta-2A chain [K07375]
* AGER (105513780): advanced glycosylation end product-specific receptor isoform X1 [K19722]
* HRAS (105503192): GTPase HRas isoform X1 [K02833]
* KRAS (105515217): GTPase KRas isoform X1 [K07827]
* 105504520: GTPase NRas [K07828]
* NRAS (105505387): GTPase NRas [K07828]
* ARAF (105509473): serine/threonine-protein kinase A-Raf [K08845; EC 2.7.11.1]
* BRAF (105511179): serine/threonine-protein kinase B-raf [K04365; EC 2.7.11.1]
* RAF1 (105519101): RAF proto-oncogene serine/threonine-protein kinase isoform X1 [K04366; EC 2.7.11.1]
* MAP2K1 (105510526): dual specificity mitogen-activated protein kinase kinase 1 [K04368; EC 2.7.12.2]
* MAP2K2 (105512832): dual specificity mitogen-activated protein kinase kinase 2 [K04369; EC 2.7.12.2]
* NOX1 (105520704): NADPH oxidase 1 [K08008]
* CYBB (105511774): cytochrome b-245 heavy chain isoform X1 [K21421; EC 1.-.-.-]
* NOX4 (105509295): NADPH oxidase 4 isoform X1 [K21423; EC 1.6.3.-]
* RELA (105512156): transcription factor p65 [K04735]
* NFKB1 (105512675): nuclear factor NF-kappa-B p105 subunit [K02580]
* NOS2 (105520008): nitric oxide synthase, inducible [K13241; EC 1.14.13.39]
* PTGS2 (105506149): prostaglandin G/H synthase 2 [K11987; EC 1.14.99.1]
* TNF (105513728): tumor necrosis factor [K03156]
* IL6 (105513330): interleukin-6 isoform X1 [K05405]
* IL1A (105519633): interleukin-1 alpha [K04383]
* IL1B (105519632): interleukin-1 beta isoform X1 [K04519]
* CSF1 (105516054): macrophage colony-stimulating factor 1 isoform X1 [K05453]
* SNCA (105504944): alpha-synuclein isoform X1 [K04528]
* EIF2AK2 (105507534): interferon-induced, double-stranded RNA-activated protein kinase [K16195; EC 2.7.11.1]
* CHUK (105507149): inhibitor of nuclear factor kappa-B kinase subunit alpha [K04467; EC 2.7.11.10]
* IKBKB (105525125): inhibitor of nuclear factor kappa-B kinase subunit beta isoform X1 [K07209; EC 2.7.11.10]
* IKBKG (105527033): NF-kappa-B essential modulator [K07210]
* INSR (105512899): insulin receptor isoform X1 [K04527; EC 2.7.10.1]
* IRS1 (105518803): insulin receptor substrate 1 [K16172]
* IRS2 (105505962): insulin receptor substrate 2 [K07187]
* IRS4 (105518616): insulin receptor substrate 4 [K17446]
* PIK3R1 (105524169): phosphatidylinositol 3-kinase regulatory subunit alpha isoform X1 [K02649]
* PIK3R2 (105500411): phosphatidylinositol 3-kinase regulatory subunit beta [K02649]
* PIK3R3 (105515019): phosphatidylinositol 3-kinase regulatory subunit gamma isoform X1 [K02649]
* PIK3CB (105523405): phosphatidylinositol 4,5-bisphosphate 3-kinase catalytic subunit beta isoform [K00922; EC 2.7.1.153]
* PIK3CA (105523708): phosphatidylinositol 4,5-bisphosphate 3-kinase catalytic subunit alpha isoform [K00922; EC 2.7.1.153]
* PIK3CD (105507333): phosphatidylinositol 4,5-bisphosphate 3-kinase catalytic subunit delta isoform [K00922; EC 2.7.1.153]
* AKT1 (105518411): RAC-alpha serine/threonine-protein kinase isoform X1 [K04456; EC 2.7.11.1]
* AKT2 (105519178): RAC-beta serine/threonine-protein kinase [K04456; EC 2.7.11.1]
* AKT3 (105521497): RAC-gamma serine/threonine-protein kinase isoform X1 [K04456; EC 2.7.11.1]
* MTOR (105507357): serine/threonine-protein kinase mTOR [K07203; EC 2.7.11.1]
* ULK1 (105525659): serine/threonine-protein kinase ULK1 [K21357; EC 2.7.11.1]
* ULK2 (105523484): serine/threonine-protein kinase ULK2 [K08269; EC 2.7.11.1]
* ATG101 (105503619): autophagy-related protein 101 [K19730]
* ATG13 (105527116): autophagy-related protein 13 [K08331]
* RB1CC1 (105508699): RB1-inducible coiled-coil protein 1 isoform X1 [K17589]
* AMBRA1 (105527115): activating molecule in BECN1-regulated autophagy protein 1 [K17985]
* BECN1 (105503140): beclin-1 [K08334]
* 105513393: LOW QUALITY PROTEIN: beclin-1-like [K08334]
* BECN2 (105521488): beclin-2 [K08334]
* PIK3R4 (105505746): phosphoinositide 3-kinase regulatory subunit 4 [K08333; EC 2.7.11.1]
* ATG14 (105526001): beclin 1-associated autophagy-related key regulator [K17889]
* 105512981: LOW QUALITY PROTEIN: nuclear receptor-binding factor 2-like [K21246]
* NRBF2 (105513253): nuclear receptor-binding factor 2 [K21246]
* 105527545: nuclear receptor-binding factor 2 isoform X1 [K21246]
* PIK3C3 (105519272): phosphatidylinositol 3-kinase catalytic subunit type 3 isoform X1 [K00914; EC 2.7.1.137]
* ATG2B (105518487): autophagy-related protein 2 homolog B [K17906]
* ATG2A (105512193): autophagy-related protein 2 homolog A [K17906]
* WIPI2 (105525896): WD repeat domain phosphoinositide-interacting protein 2 isoform X1 [K17908]
* WIPI1 (105527057): WD repeat domain phosphoinositide-interacting protein 1 isoform X2 [K17908]

Compounds on the reference map, across all species
Hydrogen peroxide; Zinc cation; Copper; Calcium cation; Nitric oxide; Superoxide; D-myo-Inositol 1,4,5-trisphosphate; Hg; 1-Phosphatidyl-1D-myo-inositol 3-phosphate; Phosphatidylinositol-3,4,5-trisphosphate; Fe2+; Amyloid beta protein 40; Amyloid beta protein 42; Peroxynitrite; Manganese(2+); [Protein]-N(epsilon)-(carboxymethyl)lysine; [Protein]-N(epsilon)-(carboxyethyl)lysine; [Protein]-pyrraline; [Protein]-pentosidine

Related pathways
* Oxidative phosphorylation; Proteasome; Calcium signaling pathway; Autophagy - animal; Protein processing in endoplasmic reticulum; Apoptosis; Wnt signaling pathway; Insulin signaling pathway; AGE-RAGE signaling pathway in diabetic complications
